Organism: Oryza sativa Japonica Group
Source: MapMan bin assignment (MapMan store resource 541)

Module N (3):
- LOC4344095 (NADH dehydrogenase [ubiquinone] flavoprotein 1, mitochondrial)
- LOC4339271 (NADH dehydrogenase [ubiquinone] flavoprotein 2, mitochondrial)
- LOC4333901 (NADH dehydrogenase [ubiquinone] iron-sulfur protein 1, mitochondrial)

Module Q (7):
q7jai4|q7jai4_orysj LOC4334276 LOC107276869 LOC4339427 LOC_Os12g33958 q8hcq3|q8hcq3_orysj q35322|ndus3_orysj

Module P (10):
- q8hcp7|q8hcp7_orysj
- LOC_Os12g33922
- q8hcr7|q8hcr7_orysj
- q8hcn5|q8hcn5_orysj
- q8hcq0|q8hcq0_orysj
- q8hcm1|q8hcm1_orysj
- q8hcr3|q8hcr3_orysj
- LOC_Os12g34058
- q8hcq7|q8hcq7_orysj
- LOC_Os12g34014

Non-core modules (39):
LOC112939240, LOC4324256, LOC4324435, LOC4324987, LOC4327033, LOC4327904, LOC4329443, LOC4330528, LOC4331143, LOC4331499, LOC4331914, LOC4332532, LOC4332639, LOC4333753, LOC4335450, LOC4337663, LOC4339127, LOC4339476, LOC4342058, LOC4343303, LOC4343746, LOC4344058, LOC4344079, LOC4344724, LOC4345641,
LOC4346289, LOC4346313, LOC4346603, LOC4347427, LOC4347568, LOC4347849, LOC4347900, LOC4349322, LOC4349491, LOC4349513, LOC4351619, LOC9271539, LOC9272419, LOC_Os03g47380

Assembly (8):
LOC4324734, LOC4349453, LOC_Os09g32430, LOC4331544, LOC4352433, LOC4339852, LOC4324444, LOC9272455

MapMan bin: Cellular respiration > oxidative phosphorylation > NADH dehydrogenase complex
Identifier: 2.4.1
Parent bin: Cellular respiration > oxidative phosphorylation
Child terms with annotated genes: Cellular respiration > oxidative phosphorylation > NADH dehydrogenase complex > module N (electron input) (3); Cellular respiration > oxidative phosphorylation > NADH dehydrogenase complex > module Q (electron output) (7); Cellular respiration > oxidative phosphorylation > NADH dehydrogenase complex > module P (proton translocation) (10); Cellular respiration > oxidative phosphorylation > NADH dehydrogenase complex > non-core modules (39); Cellular respiration > oxidative phosphorylation > NADH dehydrogenase complex > assembly (8)
